3-phenylpropanoate degradation in Mycobacterium decipiens

Class: Aromatic compound metabolism. Proteins placed by automatic annotation (unreviewed entries).

Member: 3-(3-hydroxy-phenyl)propanoic acid hydroxylase (EC 1.14.13.127). Genes: mhpA (B8W66_16460, A0A1X2LTP3)
  3-(3-hydroxyphenyl)propanoate + NADH + O2 + H(+) = 3-(2,3-dihydroxyphenyl)propanoate + NAD(+) + H2O [RHEA:24785]
  (2E)-3-(3-hydroxyphenyl)prop-2-enoate + NADH + O2 + H(+) = (2E)-3-(2,3-dihydroxyphenyl)prop-2-enoate + NAD(+) + H2O [RHEA:27846]
Member: 3-carboxyethylcatechol 2,3-dioxygenase (EC 1.13.11.16). Genes: mhpB (B8W66_16465, A0A1X2LSA7)
  (2E)-3-(2,3-dihydroxyphenyl)prop-2-enoate + O2 = (2Z,4E,7E)-2-hydroxy-6-oxonona-2,4,7-trienedioate + H(+) [RHEA:25054]
  3-(2,3-dihydroxyphenyl)propanoate + O2 = (2Z,4E)-2-hydroxy-6-oxonona-2,4-dienedioate + H(+) [RHEA:23840]
